NADH dehydrogenase in Pontimonas salivibrio CL-TW6

Genome GCF_002950575.1 (Actinomycetota); 1 of 15 orthologous groups present.

- NuoL, Membrane H+-translocase/NADH:ubiquinone oxidoreductase subunit 5 (chain L)/Multisubunit Na+/H+ antiporter, MnhA subunit (COG1009; EC 7.1.1.2): C3B54_RS02020 (WP_211286303.1, 1003 aa)
  a ubiquinone + NADH + 5 H(+)(in) = a ubiquinol + NAD(+) + 4 H(+)(out)
Not found in this genome: NuoB (COG0377), NuoD (COG0649), NuoK (COG0713), NuoA (COG0838), NuoJ (COG0839), NuoC (COG0852), NuoH (COG1005), NuoN (COG1007), NuoM (COG1008), NuoG (COG1034), NuoI (COG1143), NuoF (COG1894), NuoE (COG1905), NDUFA12 (COG3761)
